# Vesicle trafficking > post-Golgi trafficking > target membrane fusion > membrane fusion complexes > Qc-type SNARE components > SYP7-group component

Organism: Triticum turgidum
Source: MapMan bin assignment (PLAZA 5.0)

Genes assigned to this bin (3):
- TRITD1Av1G216680
- TRITD1Bv1G205580
- TRITD5Bv1G115310

Identifier: 22.3.5.1.4.3
Parent bin: Vesicle trafficking > post-Golgi trafficking > target membrane fusion > membrane fusion complexes > Qc-type SNARE components
